Lysine biosynthesis in Lachancea fermentati
Subsystem of ecModel_batch (Yeast-Species-GEMs, ec_Lachancea_fermentati_GEM), a genome-scale metabolic model of Lachancea fermentati. It holds 24 reactions and 13 genes.

1. homocitrate synthase (r_0543), EC 2.3.3.14
   2-oxoglutarate + acetyl-CoA + H2O -> CoA + H+ + homocitrate  (nucleus)
   Genes: LYS21 or LYS20

2. homocitrate synthase (r_1838), EC 2.3.3.14
   2-oxoglutarate + acetyl-CoA + H2O -> CoA + H+ + homocitrate  (mitochondrion)
   Genes: LYS21 or LYS20

3. 2-methylcitrate dehydratase (No1) (r_0027No1)
   homocitrate [mitochondrion] + 0.00011111 prot_A0A1G4MJS0 [cytoplasm] -> but-1-ene-1,2,4-tricarboxylic acid [mitochondrion] + H2O [mitochondrion]
   Genes: LYS4

4. homoacontinate hydratase (arm) (arm_r_0542)
   but-1-ene-1,2,4-tricarboxylic acid + H2O -> pmet_r_0542  (mitochondrion)
   Genes: ACO2 or LYS4

5. homoacontinate hydratase (No1) (r_0542No1)
   pmet_r_0542 [mitochondrion] + 0.00037037 prot_A0A1G4MGT4 [cytoplasm] -> homoisocitrate [mitochondrion]
   Genes: ACO2

6. homoisocitrate dehydrogenase (r_0545), EC 1.1.1.87
   homoisocitrate + NAD -> 2-oxoadipic acid + CO2 + H+ + NADH  (mitochondrion)
   Genes: LYS12

7. homoacontinate hydratase (reversible) (arm) (arm_r_0542_REV)
   homoisocitrate -> pmet_r_0542_REV  (mitochondrion)
   Genes: ACO2 or LYS4

8. homoacontinate hydratase (reversible) (No1) (r_0542_REVNo1)
   1.382e-10 prot_A0A1G4MGT4 [cytoplasm] + pmet_r_0542_REV [mitochondrion] -> but-1-ene-1,2,4-tricarboxylic acid [mitochondrion] + H2O [mitochondrion]
   Genes: ACO2

9. 2-methylcitrate dehydratase (reversible) (No1) (r_0027_REVNo1)
   but-1-ene-1,2,4-tricarboxylic acid [mitochondrion] + H2O [mitochondrion] + 0.00011111 prot_A0A1G4MJS0 [cytoplasm] -> homocitrate [mitochondrion]
   Genes: LYS4

10. homoacontinate hydratase (reversible) (No2) (r_0542_REVNo2)
   0.00011111 prot_A0A1G4MJS0 [cytoplasm] + pmet_r_0542_REV [mitochondrion] -> but-1-ene-1,2,4-tricarboxylic acid [mitochondrion] + H2O [mitochondrion]
   Genes: LYS4

11. homoacontinate hydratase (No2) (r_0542No2)
   0.00011111 prot_A0A1G4MJS0 [cytoplasm] + pmet_r_0542 [mitochondrion] -> homoisocitrate [mitochondrion]
   Genes: LYS4

12. aspartate kinase (No1) (r_0215No1)
   ATP + L-aspartate + 1.2237e-06 prot_A0A1G4M847 -> 4-phospho-L-aspartate + ADP  (cytoplasm)
   Genes: HOM3

13. aspartate-semialdehyde dehydrogenase (r_0219), EC 1.2.1.11
   4-phospho-L-aspartate + H+ + NADPH -> L-aspartate 4-semialdehyde + NADP(+) + phosphate  (cytoplasm)
   Genes: HOM2

14. homoserine dehydrogenase (NADH) (r_0546), EC 1.1.1.3
   H+ + L-aspartate 4-semialdehyde + NADH -> L-homoserine + NAD  (cytoplasm)
   Genes: HOM6

15. homoserine dehydrogenase (NADP) (r_0547), EC 1.1.1.3
   H+ + L-aspartate 4-semialdehyde + NADPH -> L-homoserine + NADP(+)  (cytoplasm)
   Genes: HOM6

16. 2-aminoadipate transaminase (r_0018), EC 2.6.1.39, 2.6.1.57, 2.6.1.7
   2-oxoadipic acid + L-glutamate -> 2-oxoglutarate + L-2-aminoadipate  (cytoplasm)
   Genes: YER152C or ARO8 or BNA3

17. phenylalanine transaminase (r_0851), EC 2.6.1.39, 2.6.1.57
   2-oxoglutarate + L-phenylalanine -> keto-phenylpyruvate + L-glutamate  (cytoplasm)
   Genes: ARO8

18. phenylalanine transaminase (reversible) (r_0851_REV), EC 2.6.1.39, 2.6.1.57
   keto-phenylpyruvate + L-glutamate -> 2-oxoglutarate + L-phenylalanine  (cytoplasm)
   Genes: ARO8

19. tryptophan transaminase (r_1056), EC 2.6.1.39, 2.6.1.57
   2-oxoglutarate + L-tryptophan -> indole-3-pyruvate + L-glutamate  (cytoplasm)
   Genes: ARO8

20. saccharopine dehydrogenase (NADP, L-glutamate forming) (r_0989), EC 1.5.1.10
   H+ + L-allysine + L-glutamate + NADPH -> H2O + L-saccharopine + NADP(+)  (cytoplasm)
   Genes: LYS9

21. saccharopine dehydrogenase (NAD, L-lysine forming) (No1) (r_0988No1)
   H2O + L-saccharopine + NAD + 1.4775e-05 prot_A0A1G4MAH1 -> 2-oxoglutarate + H+ + L-lysine + NADH  (cytoplasm)
   Genes: LYS1

22. 2-aminoadipate transaminase (reversible) (r_0018_REV), EC 2.6.1.39, 2.6.1.57, 2.6.1.7
   2-oxoglutarate + L-2-aminoadipate -> 2-oxoadipic acid + L-glutamate  (cytoplasm)
   Genes: YER152C or ARO8 or BNA3

23. tyrosine transaminase (r_1063), EC 2.6.1.39, 2.6.1.57
   3-(4-hydroxyphenyl)pyruvate + L-glutamate -> 2-oxoglutarate + L-tyrosine  (cytoplasm)
   Genes: ARO8

24. tyrosine transaminase (reversible) (r_1063_REV), EC 2.6.1.39, 2.6.1.57
   2-oxoglutarate + L-tyrosine -> 3-(4-hydroxyphenyl)pyruvate + L-glutamate  (cytoplasm)
   Genes: ARO8

Genes: YER152C, ARO8, BNA3, HOM2, LYS21, LYS20, LYS12, HOM6, LYS9, LYS4, HOM3, ACO2, LYS1